# Integrin signaling - Oncorhynchus gorbuscha (pink salmon)
KEGG pathway ogo04518
Organism: Oncorhynchus gorbuscha (pink salmon) (Eukaryotes > Animals > Fishes > other Teleostei)
Derived from the reference map by orthology, which does not show that the pathway is active here.

Interactions and regulation (reference wiring, genes placed by orthology)
Key: -> activation, -| inhibition, => induced expression, =| repressed expression, --- binding, -+- dissociation, ..> indirect effect, -/- lost interaction, ... state change.
lamc3 group (lamc3, lamb4, lama2, lamb2l, lamb2, lamb3, 124047707 [LAMC3], 123990421 [LAMA1_2], 124039618 [LAMA1_2], 124045396 [LAMA3_5], 123994682 [LAMB1], 124033898 [LAMB1], 124045529 [LAMB2], 124002352 [LAMB3], 124009311 [LAMC1], 124041883 [LAMC1], 124041884 [LAMC2]) -> the complex of 124041925 [ITGB1] + itga3b/123999614 [ITGA3]
vcam1b group (vcam1b, vcam1a, 123991339 [VCAM1], 123997361 [VCAM1]) -> the complex of itga9/124038637 [ITGA9] + 124041925 [ITGB1]
fn1a/124019654 [FN1]/124025561 [FN1] -> the complex of 124041925 [ITGB1] + 124032167 [ITGA5]
fn1a/124019654 [FN1]/124025561 [FN1] -> 124041925 [ITGB1]
col2a1b group (col2a1b, col4a3, col6a4a, 124038600 [COL1A], 124013668 [COL4A], 124045171 [COL4A], 124045179 [COL4A]) -> the complex of 124041925 [ITGB1] + itga1/123999725 [ITGA1]
lamc3 group -> the complex of 124041925 [ITGB1] + itga1/123999725 [ITGA1]
col2a1b group -> 124041925 [ITGB1]
lamc3 group -> 124041925 [ITGB1]
chad/124039206 [CHAD] -> 124041925 [ITGB1]
123995408 [THBS1]/124001730 [THBS1]/124046433 [THBS1] -> the complex of 124041925 [ITGB1] + itga3b/123999614 [ITGA3]
lamc3 group -> the complex of 124041925 [ITGB1] + itga6a
124028305 [TN] -> the complex of itga9/124038637 [ITGA9] + 124041925 [ITGB1]
vcam1b group -> 124041925 [ITGB1]
123996399 [MADCAM1] -> 124041925 [ITGB1]
124033841 [CDH1]/124033842 [CDH1]/124035818 [CDH1] -> the complex of itgae.2 + 124031293 [ITGB7]/124032322 [ITGB7]
123997597 [C3] group (123997597 [C3], 123997598 [C3], 124003045 [C3], 124005876 [C3], 124009958 [C3], 124016498 [C3]) -> 124048524 [ITGAM]
fga/124007650 [FGA]/124013883 [FGB] -> 124048524 [ITGAM]
fn1a/124019654 [FN1]/124025561 [FN1] -> the complex of 123997846 [ITGA8] + 124041925 [ITGB1]
vtnb/123992806 [VTN] -> the complex of 123997846 [ITGA8] + 124041925 [ITGB1]
124028305 [TN] -> the complex of 123997846 [ITGA8] + 124041925 [ITGB1]
fbn1/124020945 [FBN1] -> the complex of 124041925 [ITGB1] + 124032167 [ITGA5]
123995408 [THBS1]/124001730 [THBS1]/124046433 [THBS1] -> the complex of 124041925 [ITGB1] + 124032167 [ITGA5]
vtnb/123992806 [VTN] -> 124041925 [ITGB1]
col2a1b group -> the complex of itga10/124006252 [ITGA10] + 124041925 [ITGB1]
col2a1b group -> the complex of 124035489 [ITGA11] + 124041925 [ITGB1]
lamc3 group -> the complex of 124041925 [ITGB1] + itga7/124016341 [ITGA7]
lamc3 group -> itga6a
fn1a/124019654 [FN1]/124025561 [FN1] -> 124031293 [ITGB7]/124032322 [ITGB7]
fn1a/124019654 [FN1]/124025561 [FN1] -> 124041925 [ITGB1]
123995408 [THBS1]/124001730 [THBS1]/124046433 [THBS1] -> 124041925 [ITGB1]
123996399 [MADCAM1] -> 124031293 [ITGB7]/124032322 [ITGB7]
vcam1b group -> 124031293 [ITGB7]/124032322 [ITGB7]
frem1b group (frem1b, frem1a, 123992820 [FREM1_2], 124005455 [FREM1_2]) -> the complex of 123997846 [ITGA8] + 124041925 [ITGB1]
fn1a/124019654 [FN1]/124025561 [FN1] -> itga2b/124016496 [ITGA2B]
vwf -> itga2b/124016496 [ITGA2B]
123995408 [THBS1]/124001730 [THBS1]/124046433 [THBS1] -> itga2b/124016496 [ITGA2B]
fga/124007650 [FGA]/124013883 [FGB] -> itga2b/124016496 [ITGA2B]
vtnb/123992806 [VTN] -> itgb5/124048046 [ITGB5]
tgfb1a/124006978 [TGFB1]/124007511 [TGFB1] -> itgb5/124048046 [ITGB5]
vtnb/123992806 [VTN] -> itga2b/124016496 [ITGA2B]
fn1a/124019654 [FN1]/124025561 [FN1] -> itgb8
tgfb1a/124006978 [TGFB1]/124007511 [TGFB1] -> itgb8
chad group (lamc3, chad, col2a1b, col4a3, col6a4a, frem1b, frem1a, fbn1, fga, lamb4, fn1a, lama2, lamb2l, lamb2, lamb3, tgfb1a, vcam1b, vcam1a, vtnb, vwf, 124047707 [LAMC3], 124039206 [CHAD], 124038600 [COL1A], 124013668 [COL4A], 124045171 [COL4A], 124045179 [COL4A], 123992820 [FREM1_2], 124005455 [FREM1_2], 124020945 [FBN1], 124007650 [FGA], 124013883 [FGB], 124019654 [FN1], 124025561 [FN1], 123990421 [LAMA1_2], 124039618 [LAMA1_2], 124028305 [TN], 124045396 [LAMA3_5], 123994682 [LAMB1], 124033898 [LAMB1], 124045529 [LAMB2], 124002352 [LAMB3], 124009311 [LAMC1], 124041883 [LAMC1], 124041884 [LAMC2], 124006978 [TGFB1], 124007511 [TGFB1], 123995408 [THBS1], 124001730 [THBS1], 124046433 [THBS1], 123997597 [C3], 123997598 [C3], 124003045 [C3], 124005876 [C3], 124009958 [C3], 124016498 [C3], 123991339 [VCAM1], 123997361 [VCAM1], 123992806 [VTN], 123996399 [MADCAM1], 124033841 [CDH1], 124033842 [CDH1], 124035818 [CDH1]) -> the complex of itgb5 group (itgb5, itgb8, 124041925 [ITGB1], 124048046 [ITGB5], 124031293 [ITGB7], 124032322 [ITGB7]) + itga6a group (itga6a, itga1, itga2b, itga3b, itga7, itga9, itgae.2, itga10, 124035489 [ITGA11], 123999725 [ITGA1], 124016496 [ITGA2B], 123999614 [ITGA3], 124032167 [ITGA5], 124016341 [ITGA7], 124038637 [ITGA9], 124016328 [ITGAL], 124048524 [ITGAM], 124006252 [ITGA10], 123997846 [ITGA8])
the complex of itgb5 group + itga6a group -> flna/flnba; 124033562 [TLN]/124036579 [TLN]; 124038487 [VCL]/124040419 [VCL]; 124003085 [PXN] group (124003085 [PXN], 124030140 [PXN], 124034408 [PXN], 124036197 [PXN]); 123992912 [ACTN1_4] group (123992912 [ACTN1_4], 124001322 [ACTN1_4], 124005271 [ACTN1_4], 124046995 [ACTN1_4], 124048039 [ACTN1_4]); fermt1 group (fermt1, 124002290 [FERMT2], 124046585 [FERMT2], 123995696 [FERMT1], 123993620 [FERMT3], 124007063 [FERMT3], 124010392 [FERMT3]); the complex of parvb group (parvb, parvg, 124003371 [PARV], 124033781 [PARV], 124035758 [PARV]) + 124044070 [LIMS1_2]/124046340 [LIMS1_2] + 123992565 [ILK]/124005227 [ILK]; ptk2aa/124005058 [PTK2]/124012359 [PTK2]; 124003729 [SRC] group (124003729 [SRC], 124026041 [SRC], 124032207 [SRC], 124046024 [SRC])
124003085 [PXN] group -> 124018122 [ACTB_G1] group (124018122 [ACTB_G1], 124018126 [ACTB_G1], 124020513 [ACTB_G1], 124020515 [ACTB_G1], 124020522 [ACTB_G1], 124020523 [ACTB_G1], 124020524 [ACTB_G1], 124020527 [ACTB_G1], 124020528 [ACTB_G1], 124020529 [ACTB_G1], 124020530 [ACTB_G1], 124020570 [ACTB_G1], 124023636 [ACTB_G1], 124024168 [ACTB_G1], 124030037 [ACTB_G1])
124038487 [VCL]/124040419 [VCL] -> 124018122 [ACTB_G1] group
124033562 [TLN]/124036579 [TLN] -> 124018122 [ACTB_G1] group
flna/flnba -> 124018122 [ACTB_G1] group
the complex of parvb group + 124044070 [LIMS1_2]/124046340 [LIMS1_2] + 123992565 [ILK]/124005227 [ILK] -> 124018122 [ACTB_G1] group
123992912 [ACTN1_4] group -> 124018122 [ACTB_G1] group
124003729 [SRC] group -> pik3r1 group (pik3r1, pik3ca, pik3cd, 123996633 [PIK3R1_2_3], 123997852 [PIK3R1_2_3], 123998115 [PIK3R1_2_3], 124006681 [PIK3R1_2_3], 124009278 [PIK3R1_2_3], 124010044 [PIK3R1_2_3], 124033975 [PIK3R1_2_3], 124038008 [PIK3R1_2_3], 124041705 [PIK3R1_2_3], 124042011 [PIK3R1_2_3], 123992583 [PIK3CA_B_D], 124005461 [PIK3CA_B_D], 124010063 [PIK3CA_B_D], zgc:158659, 124042084 [PIK3CA_B_D])
pik3r1 group -> akt3a group (akt3a, 123990831 [AKT], 123992566 [AKT], 123995162 [AKT], 124001450 [AKT], 124002457 [AKT], 124005175 [AKT], 124005558 [AKT], 124006692 [AKT], 124015998 [AKT], 124046412 [AKT]) (indirect effect)
akt3a group -> mtor (phosphorylation)
ptk2aa/124005058 [PTK2]/124012359 [PTK2] -> pik3r1 group
123992565 [ILK]/124005227 [ILK] -| 124008362 [GSK3B] group (124008362 [GSK3B], 124010592 [GSK3B], 124044135 [GSK3B], 124045724 [GSK3B]) (phosphorylation)
123992565 [ILK]/124005227 [ILK] -> akt3a group (phosphorylation)
124008362 [GSK3B] group -| ctnnb1 (phosphorylation)
ctnnb1 -> ccnd3 group (ccnd3, 124004130 [CCND1], 124033208 [CCND1], 124033899 [CCND1], 124035824 [CCND1], 123994501 [CCND2], 123998998 [CCND2], 124003143 [CCND2], 124014241 [CCND2], 124015383 [CCND2], 124034437 [CCND2], 124031320 [CCND3]) (indirect effect)
124020928 [RAC1] group (124020928 [RAC1], 124039028 [RAC1], 124040200 [RAC1], 124015428 [RAC2]) -> 124018122 [ACTB_G1] group (indirect effect)
cdc42 group (cdc42, 123998093 [CDC42], 124002587 [CDC42], 124005201 [CDC42], 124012088 [CDC42], 124032027 [CDC42], 124043562 [CDC42], 124045901 [CDC42]) -> 124018122 [ACTB_G1] group (indirect effect)
egf group (egf, igf1, pdgfd, 124001440 [VEGFC_D], 123994489 [IGF1], 123999192 [PDGFA], 123999674 [PDGFA], 124016527 [PDGFA], 124020803 [PDGFB], 124021574 [PDGFB], 123993511 [PDGFC_D], 123994061 [PDGFC_D], 124011420 [PDGFC_D], 123994152 [VEGFA], 124005357 [VEGFA], 124011504 [VEGFA]) -> erbb2 group (erbb2, igf1ra, kdr, pdgfra, 123991361 [EGFR], 124009655 [EGFR], 124039606 [EGFR], 124041721 [EGFR], 123993360 [FLT1], 124010831 [FLT1], 124039556 [FLT1], 123993773 [FLT4], 124011396 [FLT4], 124000795 [IGF1R], 124003963 [MET], 124033603 [MET], 123996500 [PDGFRA], 123993263 [PDGFRB], 124005726 [PDGFRB], 124011140 [PDGFRB])

Genes
123992583: phosphatidylinositol 4,5-bisphosphate 3-kinase catalytic subunit beta isoform-like [K00922; EC 2.7.1.153]
pik3ca (123996907): phosphatidylinositol 4,5-bisphosphate 3-kinase catalytic subunit alpha isoform isoform X1 [K00922; EC 2.7.1.153]
124005461: phosphatidylinositol 4,5-bisphosphate 3-kinase catalytic subunit beta isoform-like [K00922; EC 2.7.1.153]
124010063: phosphatidylinositol 4,5-bisphosphate 3-kinase catalytic subunit alpha isoform-like [K00922; EC 2.7.1.153]
zgc:158659 (124014278): LOW QUALITY PROTEIN: phosphatidylinositol 4,5-bisphosphate 3-kinase catalytic subunit alpha isoform [K00922; EC 2.7.1.153]
pik3cd (124031982): phosphatidylinositol 4,5-bisphosphate 3-kinase catalytic subunit delta isoform isoform X1 [K00922; EC 2.7.1.153]
124042084: phosphatidylinositol 4,5-bisphosphate 3-kinase catalytic subunit alpha isoform-like [K00922; EC 2.7.1.153]
ctnnb1 (124019950): catenin beta-1 isoform X1 [K02105]
123996633: phosphatidylinositol 3-kinase regulatory subunit gamma-like [K02649]
123997852: phosphatidylinositol 3-kinase regulatory subunit beta-like isoform X1 [K02649]
123998115: phosphatidylinositol 3-kinase regulatory subunit gamma-like isoform X1 [K02649]
124006681: phosphatidylinositol 3-kinase regulatory subunit alpha-like isoform X1 [K02649]
124009278: phosphatidylinositol 3-kinase regulatory subunit gamma-like [K02649]
124010044: phosphatidylinositol 3-kinase regulatory subunit gamma-like [K02649]
124033975: phosphatidylinositol 3-kinase regulatory subunit alpha-like [K02649]
124038008: phosphatidylinositol 3-kinase regulatory subunit gamma isoform X1 [K02649]
124041705: phosphatidylinositol 3-kinase regulatory subunit gamma-like [K02649]
124042011: phosphatidylinositol 3-kinase regulatory subunit gamma-like [K02649]
pik3r1 (124049061): phosphatidylinositol 3-kinase regulatory subunit alpha isoform X1 [K02649]
124008362: glycogen synthase kinase-3 beta-like isoform X1 [K03083; EC 2.7.11.26]
124010592: glycogen synthase kinase-3 beta-like isoform X1 [K03083; EC 2.7.11.26]
124044135: glycogen synthase kinase-3 beta isoform X1 [K03083; EC 2.7.11.26]
124045724: glycogen synthase kinase-3 beta-like isoform X1 [K03083; EC 2.7.11.26]
vwf (124031463): von Willebrand factor [K03900]
124007650: fibrinogen alpha chain [K03903]
fga (124013934): fibrinogen alpha chain [K03903]
124013883: fibrinogen beta chain-like [K03904]
123997597: complement C3 [K03990]
123997598: LOW QUALITY PROTEIN: complement C3-like [K03990]
124003045: LOW QUALITY PROTEIN: complement C3-like [K03990]
124005876: complement C3-like [K03990]
124009958: complement C3-like [K03990]
124016498: complement C3-like [K03990]
egf (124011368): pro-epidermal growth factor [K04357]
123999192: platelet-derived growth factor subunit A-like isoform X1 [K04359]
123999674: platelet-derived growth factor subunit A-like isoform X1 [K04359]
124016527: platelet-derived growth factor subunit A-like [K04359]
123991361: melanoma receptor tyrosine-protein kinase-like [K04361; EC 2.7.10.1]
124009655: epidermal growth factor receptor-like [K04361; EC 2.7.10.1]
124039606: LOW QUALITY PROTEIN: melanoma receptor tyrosine-protein kinase-like [K04361; EC 2.7.10.1]
124041721: epidermal growth factor receptor-like [K04361; EC 2.7.10.1]
123996500: platelet-derived growth factor receptor alpha-like [K04363; EC 2.7.10.1]
pdgfra (124037857): platelet-derived growth factor receptor alpha [K04363; EC 2.7.10.1]
124020928: ras-related C3 botulinum toxin substrate 1-like [K04392]
124039028: ras-related C3 botulinum toxin substrate 1 [K04392]
124040200: ras-related C3 botulinum toxin substrate 1 [K04392]
123998093: cell division control protein 42 homolog [K04393]
124002587: cell division control protein 42 homolog isoform X1 [K04393]
124005201: cell division control protein 42 homolog [K04393]
124012088: cell division control protein 42 homolog [K04393]
cdc42 (124031350): cell division control protein 42 homolog isoform X1 [K04393]
124032027: cell division control protein 42 homolog isoform X1 [K04393]
124043562: cell division control protein 42 homolog [K04393]
124045901: cell division control protein 42 homolog isoform X1 [K04393]
flna (124045388): filamin-A [K04437]
123990831: RAC-alpha serine/threonine-protein kinase isoform X1 [K04456; EC 2.7.11.1]
123992566: RAC-beta serine/threonine-protein kinase [K04456; EC 2.7.11.1]
123995162: RAC-alpha serine/threonine-protein kinase-like [K04456; EC 2.7.11.1]
124001450: RAC-alpha serine/threonine-protein kinase [K04456; EC 2.7.11.1]
124002457: RAC-gamma serine/threonine-protein kinase-like [K04456; EC 2.7.11.1]
124005175: RAC-beta serine/threonine-protein kinase-like [K04456; EC 2.7.11.1]
124005558: RAC-beta serine/threonine-protein kinase-like [K04456; EC 2.7.11.1]
124006692: RAC-beta serine/threonine-protein kinase-like isoform X1 [K04456; EC 2.7.11.1]
124015998: RAC-gamma serine/threonine-protein kinase-like [K04456; EC 2.7.11.1]
akt3a (124040281): RAC-gamma serine/threonine-protein kinase isoform X1 [K04456; EC 2.7.11.1]
124046412: RAC-alpha serine/threonine-protein kinase-like [K04456; EC 2.7.11.1]
124004130: G1/S-specific cyclin-D1 [K04503]
124033208: G1/S-specific cyclin-D1 [K04503]
124033899: G1/S-specific cyclin-D1 [K04503]
124035824: G1/S-specific cyclin-D1 [K04503]
erbb2 (124048486): LOW QUALITY PROTEIN: receptor tyrosine-protein kinase erbB-2 [K05083; EC 2.7.10.1]
124000795: insulin-like growth factor 1 receptor [K05087; EC 2.7.10.1]
igf1ra (124036813): insulin-like growth factor 1a receptor isoform X1 [K05087; EC 2.7.10.1]
123993263: platelet-derived growth factor receptor beta-like isoform X1 [K05089; EC 2.7.10.1]
124005726: platelet-derived growth factor receptor beta-like isoform X1 [K05089; EC 2.7.10.1]
124011140: platelet-derived growth factor receptor beta-like isoform X1 [K05089; EC 2.7.10.1]
123993360: vascular endothelial growth factor receptor kdr-like [K05096; EC 2.7.10.1]
124010831: vascular endothelial growth factor receptor kdr-like [K05096; EC 2.7.10.1]
124039556: vascular endothelial growth factor receptor 1-like isoform X1 [K05096; EC 2.7.10.1]
123993773: LOW QUALITY PROTEIN: vascular endothelial growth factor receptor 3-like [K05097; EC 2.7.10.1]
124011396: vascular endothelial growth factor receptor 3-like isoform X1 [K05097; EC 2.7.10.1]
kdr (124037859): vascular endothelial growth factor receptor 2 isoform X1 [K05098; EC 2.7.10.1]
124003963: LOW QUALITY PROTEIN: hepatocyte growth factor receptor-like [K05099; EC 2.7.10.1]
124033603: LOW QUALITY PROTEIN: hepatocyte growth factor receptor-like [K05099; EC 2.7.10.1]
123994152: vascular endothelial growth factor A-like [K05448]
124005357: vascular endothelial growth factor A-A isoform X1 [K05448]
124011504: vascular endothelial growth factor A-like isoform X1 [K05448]
124001440: vascular endothelial growth factor C-like [K05449]
123993511: platelet-derived growth factor C-like isoform X1 [K05450]
123994061: platelet-derived growth factor D-like [K05450]
pdgfd (124006478): platelet-derived growth factor D isoform X1 [K05450]
124011420: platelet-derived growth factor C-like [K05450]
123994489: insulin-like growth factor I isoform X1 [K05459]
igf1 (124013790): insulin-like growth factor I isoform X1 [K05459]
124009311: laminin subunit gamma-1-like [K05635]
124041883: laminin subunit gamma-1-like [K05635]
123994682: laminin subunit beta-1-like [K05636]
124033898: laminin subunit beta-1-like [K05636]
123990421: laminin subunit alpha-1-like [K05637]
lama2 (123995036): laminin subunit alpha-2 isoform X1 [K05637]
124039618: laminin subunit alpha-1-like [K05637]
124033841: LOW QUALITY PROTEIN: B-cadherin-like [K05689]
124033842: B-cadherin-like [K05689]
124035818: B-cadherin-like [K05689]
124018122: actin, cytoplasmic 1 [K05692]
124018126: actin, cytoplasmic 1 [K05692]
124020513: actin, non-muscle 6.2-like [K05692]
124020515: actin, non-muscle 6.2-like [K05692]
124020522: actin, non-muscle 6.2 [K05692]
124020523: actin, non-muscle 6.2 [K05692]
124020524: actin, non-muscle 6.2 [K05692]
124020527: actin, non-muscle 6.2 [K05692]
124020528: actin, non-muscle 6.2-like [K05692]
124020529: actin, non-muscle 6.2-like [K05692]
124020530: actin, non-muscle 6.2 [K05692]
124020570: actin, cytoplasmic 1-like [K05692]
124023636: actin, cytoplasmic 1-like [K05692]
124024168: actin, cytoplasmic 1-like [K05692]
124030037: actin, cytoplasmic 1-like [K05692]
123992912: alpha-actinin-4-like isoform X1 [K05699]
124001322: alpha-actinin-1 isoform X1 [K05699]
124005271: alpha-actinin-4 isoform X1 [K05699]
124046995: alpha-actinin-3-like [K05699]
124048039: alpha-actinin-1-like [K05699]
124038487: vinculin isoform X1 [K05700]
124040419: vinculin-like isoform X1 [K05700]
124003729: proto-oncogene tyrosine-protein kinase Src-like isoform X1 [K05704; EC 2.7.10.2]
124026041: proto-oncogene tyrosine-protein kinase Src-like isoform X1 [K05704; EC 2.7.10.2]
124032207: proto-oncogene tyrosine-protein kinase Src isoform X1 [K05704; EC 2.7.10.2]
124046024: proto-oncogene tyrosine-protein kinase Src-like isoform X1 [K05704; EC 2.7.10.2]
124019654: LOW QUALITY PROTEIN: fibronectin-like [K05717]
124025561: LOW QUALITY PROTEIN: fibronectin-like [K05717]
fn1a (124032040): fibronectin 1a isoform X1 [K05717]
124016328: integrin alpha-M-like [K05718]
124041925: integrin beta-1-like [K05719]
124005058: focal adhesion kinase 1-like isoform X1 [K05725; EC 2.7.10.2]
124012359: focal adhesion kinase 1-like isoform X1 [K05725; EC 2.7.10.2]
ptk2aa (124043282): protein tyrosine kinase 2aa isoform X1 [K05725; EC 2.7.10.2]
124003085: paxillin-like isoform X1 [K05760]
124030140: paxillin-like isoform X1 [K05760]
124034408: paxillin-like isoform X1 [K05760]
124036197: flocculation protein FLO11-like isoform X1 [K05760]
124038600: collagen alpha-1(I) chain-like [K06236]
col4a3 (123994817): collagen alpha-3(IV) chain [K06237]
124013668: LOW QUALITY PROTEIN: collagen alpha-5(IV) chain-like [K06237]
124045171: collagen alpha-2(IV) chain-like [K06237]
124045179: collagen alpha-1(IV) chain-like [K06237]
col6a4a (123998324): collagen alpha-6(VI) chain [K06238]
124045396: LOW QUALITY PROTEIN: laminin subunit alpha-5-like [K06240]
lamb2l (124031936): laminin, beta 2 [K06243]
lamb2 (124031937): laminin, beta 2 [K06243]
124045529: laminin, beta 2 [K06243]
124002352: laminin, beta 3 [K06244]
lamb3 (124019002): laminin, beta 3 [K06244]
lamb4 (124003678): laminin, beta 4 [K06245]
124041884: laminin subunit gamma-2-like [K06246]
lamc3 (124007211): laminin, gamma 3 [K06247]
124047707: laminin, gamma 3 [K06247]
124039206: chondroadherin [K06248]
chad (124048285): chondroadherin [K06248]
123992806: vitronectin [K06251]
vtnb (123994777): vitronectin [K06251]
124028305: tenascin-like [K06252]
124033562: talin-2 isoform X1 [K06271]
124036579: talin-2-like isoform X1 [K06271]
123992565: integrin-linked protein kinase [K06272; EC 2.7.11.1]
124005227: integrin-linked protein kinase-like [K06272; EC 2.7.11.1]
124003371: alpha-parvin-like [K06275]
124033781: alpha-parvin-like [K06275]
124035758: alpha-parvin [K06275]
parvb (124038395): beta-parvin isoform X1 [K06275]
parvg (124038408): gamma-parvin [K06275]
124048524: integrin alpha M [K06461]
itga2b (123998836): integrin alpha-IIb [K06476]
124016496: integrin alpha-IIb-like [K06476]
123999725: integrin alpha 1 [K06480]
itga1 (124048604): integrin alpha 1 [K06480]
123999614: integrin alpha 3 [K06482]
itga3b (124048310): integrin alpha 3 [K06482]
124032167: LOW QUALITY PROTEIN: integrin alpha-5-like [K06484]
itga6a (124043860): integrin alpha-6 isoform X1 [K06485]
itgae.2 (124005037): integrin alpha E [K06524]
123991339: vascular cell adhesion molecule 1 [K06527]
123997361: vascular cell adhesion molecule 1 [K06527]
vcam1b (123997760): vascular cell adhesion molecule 1 [K06527]
vcam1a (124041024): vascular cell adhesion molecule 1 [K06527]
itga7 (124003775): integrin alpha 7 [K06583]
124016341: integrin alpha 7 [K06583]
123997846: integrin alpha-8-like isoform X1 [K06584]
124038637: integrin alpha 9 [K06585]
itga9 (124040304): integrin alpha 9 [K06585]
itga10 (123998194): integrin alpha 10 [K06586]
124006252: integrin alpha 10 [K06586]
124035489: LOW QUALITY PROTEIN: integrin alpha-11-like [K06587]
itgb5 (124043983): integrin beta 5 [K06588]
124048046: integrin beta 5 [K06588]
124031293: integrin beta-7-like [K06590]
124032322: integrin beta-7-like isoform X1 [K06590]
itgb8 (124011988): integrin beta 8 [K06591]
123996399: mucosal vascular addressin cell adhesion molecule 1 [K06779]
124020945: fibrillin 1 [K06825]
fbn1 (124033458): fibrillin 1 [K06825]
mtor (124031850): serine/threonine-protein kinase mTOR isoform X1 [K07203; EC 2.7.11.1]
124015428: ras-related C3 botulinum toxin substrate 2 [K07860]
123994501: G1/S-specific cyclin-D2 [K10151]
123998998: G1/S-specific cyclin-D2 [K10151]
124003143: G1/S-specific cyclin-D2 [K10151]
124014241: G1/S-specific cyclin-D2 [K10151]
124015383: G1/S-specific cyclin-D2 [K10151]
124034437: G1/S-specific cyclin-D2 [K10151]
ccnd3 (124004172): LOW QUALITY PROTEIN: G1/S-specific cyclin-D3 [K10152]
124031320: G1/S-specific cyclin-D3 [K10152]
tgfb1a (124006497): transforming growth factor, beta 1a [K13375]
124006978: transforming growth factor beta-1 [K13375]
124007511: transforming growth factor beta-1 [K13375]
123995408: thrombospondin-1-like isoform X1 [K16857]
124001730: thrombospondin-1-like [K16857]
124046433: thrombospondin-1-like [K16857]
fermt1 (123990998): fermitin family homolog 1 [K17082]
123995696: fermitin family homolog 1-like [K17082]
124002290: fermitin family homolog 2 isoform X1 [K17083]
124046585: fermitin family homolog 2-like isoform X1 [K17083]
123993620: fermitin family homolog 3-like [K17084]
124007063: fermitin family homolog 3-like [K17084]
124010392: fermitin family homolog 3-like isoform X1 [K17084]
124020803: uncharacterized protein LOC124020803 isoform X1 [K17386]
124021574: uncharacterized protein LOC124021574 isoform X1 [K17386]
col2a1b (124003969): collagen, type II, alpha 1b isoform X1 [K19719]
124044070: LIM and senescent cell antigen-like-containing domain protein 1 isoform X1 [K23354]
124046340: LIM and senescent cell antigen-like-containing domain protein 1 isoform X1 [K23354]
123992820: FRAS1-related extracelluar matrix protein 1/2 [K23380]
frem1b (123997260): FRAS1-related extracelluar matrix protein 1/2 [K23380]
124005455: FRAS1-related extracelluar matrix protein 1/2 [K23380]
frem1a (124008162): FRAS1-related extracelluar matrix protein 1/2 [K23380]
flnba (124024486): LOW QUALITY PROTEIN: filamin-B [K27392]
